# Lysine degradation - Sinorhizobium medicae
KEGG pathway smd00310
Organism: Sinorhizobium medicae (Prokaryotes > Bacteria > Alphaproteobacteria > Sinorhizobium)
Projected from a reference pathway through KEGG orthologs, so not all of it need apply to this organism.
Class: Metabolism > Amino acid metabolism

[Reactions]
* 5-Oxopentanoate <=> Glutarate. 5-Oxopentanoate + NAD+ + H2O <=> Glutarate + NADH + H+ (R02401, EC 1.2.1.20). Catalysed by succinate-semialdehyde dehydrogenase / glutarate-semialdehyde dehydrogenase: Smed_3739, Smed_4676, Smed_5600, Smed_5259, Smed_6245, Smed_3222.
* (S)-2-Hydroxyglutarate => 2-Oxoglutarate. (S)-2-Hydroxyglutarate + Quinone <=> 2-Oxoglutarate + Hydroquinone (R12217, EC 1.1.5.13). Catalysed by (S)-2-hydroxyglutarate dehydrogenase: Smed_4036.
* Glutarate => Glutaryl-CoA. Glutarate + Succinyl-CoA <=> Glutaryl-CoA + Succinate (R13035, EC 2.8.3.-). Catalysed by glutaryl-CoA transferase: Smed_4672.
* Glutaryl-CoA => Crotonoyl-CoA. Glutaryl-CoA + Electron-transferring flavoprotein <=> Crotonoyl-CoA + Reduced electron-transferring flavoprotein + CO2 (R02488, EC 1.3.8.6). Catalysed by glutaryl-CoA dehydrogenase: Smed_4671.
* Crotonoyl-CoA => (S)-3-Hydroxybutanoyl-CoA. (S)-3-Hydroxybutanoyl-CoA <=> Crotonoyl-CoA + H2O (R03026, EC 4.2.1.17). Catalysed by enoyl-CoA hydratase: Smed_3574; 3-hydroxyacyl-CoA dehydrogenase / enoyl-CoA hydratase / 3-hydroxybutyryl-CoA epimerase: Smed_0144.
* (S)-3-Hydroxybutanoyl-CoA <=> Acetoacetyl-CoA. (S)-3-Hydroxybutanoyl-CoA + NAD+ <=> Acetoacetyl-CoA + NADH + H+ (R01975, EC 1.1.1.35). Catalysed by 3-hydroxyacyl-CoA dehydrogenase / enoyl-CoA hydratase / 3-hydroxybutyryl-CoA epimerase: Smed_0144.
* Acetoacetyl-CoA => Acetyl-CoA. 2 Acetyl-CoA <=> CoA + Acetoacetyl-CoA (R00238, EC 2.3.1.9). Catalysed by acetyl-CoA C-acetyltransferase: Smed_0145, Smed_3117, Smed_5096, Smed_1439, Smed_0499.
* D-Lysine <=> 6-Amino-2-oxohexanoate (R13034). Catalysed by D-lysine oxidase: Smed_0342.
* Delta1-Piperideine-2-carboxylate => L-Pipecolate. L-Pipecolate + NADP+ <=> Delta1-Piperideine-2-carboxylate + NADPH + H+ (R02203, EC 1.5.1.21). Catalysed by delta1-piperideine-2-carboxylate reductase: Smed_3870.
* L-Pipecolate => (S)-2,3,4,5-Tetrahydropyridine-2-carboxylate. (S)-2,3,4,5-Tetrahydropyridine-2-carboxylate <=> L-Pipecolate (R08414). Catalysed by L-pipecolate oxidase: Smed_2126.
* L-2-Aminoadipate 6-semialdehyde <=> L-2-Aminoadipate (R13037). Catalysed by L-aminoadipate-semialdehyde dehydrogenase: Smed_3159.
* 2-Oxoadipate => (R)-2-Hydroxyglutarate. 2-Oxoadipate + Oxygen <=> (R)-2-Hydroxyglutarate + CO2 (R13011, EC 1.13.11.93). Catalysed by 2-oxoadipate dioxygenase/decarboxylase: Smed_3157.
* [Dihydrolipoyllysine-residue succinyltransferase] S-glutaryldihydrolipoyllysine => Glutaryl-CoA. Glutaryl-CoA + Enzyme N6-(dihydrolipoyl)lysine <=> CoA + [Dihydrolipoyllysine-residue succinyltransferase] S-glutaryldihydrolipoyllysine (R02571, EC 2.3.1.61). Catalysed by 2-oxoglutarate dehydrogenase E2 component (dihydrolipoamide succinyltransferase): Smed_4111, Smed_2940.
* Enzyme N6-(dihydrolipoyl)lysine => Enzyme N6-(lipoyl)lysine. Enzyme N6-(dihydrolipoyl)lysine + NAD+ <=> Enzyme N6-(lipoyl)lysine + NADH + H+ (R07618, EC 1.8.1.4). Catalysed by dihydrolipoyl dehydrogenase: Smed_2936, Smed_1081, Smed_2829.
* 5-Aminopentanal => 5-Aminopentanoate. 5-Aminopentanal + NAD+ + H2O <=> 5-Aminopentanoate + NADH + H+ (R12215, EC 1.2.1.19). Catalysed by aminobutyraldehyde dehydrogenase: Smed_2191.
* L-Lysine <=> (3S)-3,6-Diaminohexanoate (R00461, EC 5.4.3.2). Catalysed by lysine 2,3-aminomutase: Smed_3476.
* D-Lysine <=> 6-Amino-2-oxohexanoate. D-Lysine + 2-Oxo acid <=> 6-Amino-2-oxohexanoate + D-Amino acid (R02851, EC 2.6.1.21). Catalysed by D-alanine transaminase: Smed_1094, Smed_5171.
* 4-Trimethylammoniobutanal => 4-Trimethylammoniobutanoate. 4-Trimethylammoniobutanal + NAD+ + H2O <=> 4-Trimethylammoniobutanoate + NADH + H+ (R03283, EC 1.2.1.3). Catalysed by aldehyde dehydrogenase (NAD+): Smed_4632, Smed_5602, Smed_5721, Smed_2414.

[Compounds on the reference map, across all species]
Acetyl-CoA; 2-Oxoglutarate; Glycine; Succinate; L-Lysine; Thiamin diphosphate; Butanoyl-CoA; Acetoacetate; 2-Oxoadipate; Acetoacetyl-CoA; L-Pipecolate; 5-Aminopentanoate; N6-(L-1,3-Dicarboxypropyl)-L-lysine; (S)-2,3,4,5-Tetrahydropyridine-2-carboxylate; Carnitine; Glutarate; Glutaryl-CoA; D-Lysine; Crotonoyl-CoA; L-2-Aminoadipate; 5-Aminopentanamide; (R)-2-Hydroxyglutarate; (3S)-3,6-Diaminohexanoate; (S)-3-Hydroxybutanoyl-CoA; 4-Trimethylammoniobutanal; 4-Trimethylammoniobutanoate; (3S,5S)-3,5-Diaminohexanoate; Procollagen 5-hydroxy-L-lysine; (3S)-3-Hydroxy-N6,N6,N6-trimethyl-L-lysine; Cadaverine; Protein lysine; N6-Acetyl-L-lysine; 5-Acetamidopentanoate; (S)-2-Hydroxyglutarate; 6-Amino-2-oxohexanoate; 5-Oxopentanoate; 5-Phosphooxy-L-lysine; (S)-5-Amino-3-oxohexanoic acid; N6,N6,N6-Trimethyl-L-lysine; D-Lysopine; L-2-Aminoadipate 6-semialdehyde; Delta1-Piperideine-2-carboxylate; 5-(D-Galactosyloxy)-L-lysine-procollagen; (2R,5S)-2,5-Diaminohexanoate; L-3-Aminobutyryl-CoA; Protein N6-methyl-L-lysine; Protein N6,N6-dimethyl-L-lysine; Protein N6,N6,N6-trimethyl-L-lysine; 6-Acetamido-2-oxohexanoate; 2-Amino-5-oxohexanoate; [Dihydrolipoyllysine-residue succinyltransferase] S-glutaryldihydrolipoyllysine; 5-Aminopentanal; Enzyme N6-(lipoyl)lysine; Enzyme N6-(dihydrolipoyl)lysine; L-Hydroxylysine; 4-Carboxy-1-hydroxybutyryl-ThPP

[Related pathways]
* Citrate cycle (TCA cycle); Lysine biosynthesis; Biotin metabolism
